L-valine biosynthesis in Cryobacterium ruanii

Class: Amino-acid biosynthesis. Proteins placed by automatic annotation (unreviewed entries).

Sub-pathway: L-valine from pyruvate
Step 1 of 4: acetolactate synthase (EC 2.2.1.6). Genes: ilvN (E3T47_03170, A0A4R9ASP6), E3T47_03165 (A0A4R9AT50)
  2 pyruvate + H(+) = (2S)-2-acetolactate + CO2 [RHEA:25249]
Step 2 of 4: ketol-acid reductoisomerase (NADP(+)) (EC 1.1.1.86); ketol-acid reductoisomerase [NAD(P)(+)] (EC 1.1.1.383). Genes: ilvC (E3T47_03175, A0A4R9ATD3)
  (2R)-2,3-dihydroxy-3-methylbutanoate + NADP(+) = (2S)-2-acetolactate + NADPH + H(+) [RHEA:22068]
  (2R,3R)-2,3-dihydroxy-3-methylpentanoate + NADP(+) = (S)-2-ethyl-2-hydroxy-3-oxobutanoate + NADPH + H(+) [RHEA:13493]
Step 3 of 4: dihydroxy-acid dehydratase (EC 4.2.1.9). Genes: ilvD (E3T47_03160, A0A4R9AUK8)
  (2R,3R)-2,3-dihydroxy-3-methylpentanoate = (S)-3-methyl-2-oxopentanoate + H2O [RHEA:27694]
  (2R)-2,3-dihydroxy-3-methylbutanoate = 3-methyl-2-oxobutanoate + H2O [RHEA:24809]
Step 4 of 4: branched-chain-amino-acid transaminase (EC 2.6.1.42). Genes: E3T47_03230 (A0A4R9ATE1)
  L-isoleucine + 2-oxoglutarate = (S)-3-methyl-2-oxopentanoate + L-glutamate [RHEA:24801]
  L-leucine + 2-oxoglutarate = 4-methyl-2-oxopentanoate + L-glutamate [RHEA:18321]
  L-valine + 2-oxoglutarate = 3-methyl-2-oxobutanoate + L-glutamate [RHEA:24813]
